AGORA2 Bacteroides thetaiotaomicron ERR2221274: Cholesterol metabolism
Organism: Bacteroides thetaiotaomicron ERR2221274
4 reactions and 3 genes.

1. Dimethylallyltranstransferase, EC 2.5.1.1
   Dimethylallyl diphosphate + Isopentenyl diphosphate -> Geranyl diphosphate + Diphosphate  (cytosol)
   Genes: unknown genes and ERR2221274.contigs.RAST.CDS.2445
   Rhea 22411; KEGG R01658; MetaNetX MNXR97512

2. Geranyltranstransferase, EC 2.5.1.10
   Geranyl diphosphate + Isopentenyl diphosphate -> Farnesyl diphosphate + Diphosphate  (cytosol)
   Genes: unknown genes and ERR2221274.contigs.RAST.CDS.2445
   Rhea 19364; KEGG R02003; MetaNetX MNXR99634

3. Farnesyltranstransferase, EC 2.5.1.29
   Farnesyl diphosphate + Isopentenyl diphosphate -> 2-trans,6-trans,10-trans-geranylgeranyl diphosphate(3-) + Diphosphate  (cytosol)
   Genes: ERR2221274.contigs.RAST.CDS.2445
   MetaNetX MNXR55435

4. Farnesyltranstransferase (Trans, Trans, Cis-Geranylgeranyl Diphosphate-Generating), EC 2.5.1.-
   Farnesyl diphosphate + Isopentenyl diphosphate -> Diphosphate + trans,trans,cis-Geranylgeranyl diphosphate  (cytosol)
   Genes: ERR2221274.contigs.RAST.CDS.3183 or ERR2221274.contigs.RAST.CDS.5036
   MetaNetX MNXR99666

Genes: ERR2221274.contigs.RAST.CDS.2445, ERR2221274.contigs.RAST.CDS.3183, ERR2221274.contigs.RAST.CDS.5036